A KEGG organism pathway
Organism: Actimicrobium sp. CCC2.4 (Prokaryotes > Bacteria > Betaproteobacteria > Actimicrobium)
Derived from the reference map by orthology, which does not show that the pathway is active here.

[Genes]
  htpG (RHM62_06635): molecular chaperone HtpG [K04079]
  RHM62_05875: Hsp20/alpha crystallin family protein [K13993]
  RHM62_11485: Hsp20/alpha crystallin family protein [K13993]

Name of this pathway: Protein processing in endoplasmic reticulum - Actimicrobium sp. CCC2.4
KEGG pathway actb04141
Class: Genetic Information Processing > Folding, sorting and degradation
